Pyruvate oxidation in Croceimicrobium hydrocarbonivorans A20-9

Genome GCF_014524565.1 (Bacteroidota); 6 of 10 orthologous groups present.

- AcoB, Pyruvate/2-oxoglutarate/acetoin dehydrogenase complex, dehydrogenase (E1) component, beta subunit (COG0022; EC 1.2.4.1): H4K34_RS00335 (WP_210758845.1, 806 aa), H4K34_RS07900 (WP_210760279.1, 691 aa), H4K34_RS11855 (WP_210760580.1, 327 aa), H4K34_RS14600 (WP_210758128.1, 657 aa)
  N(6)-[(R)-lipoyl]-L-lysyl-[protein] + pyruvate + H(+) = N(6)-[(R)-S(8)-acetyldihydrolipoyl]-L-lysyl-[protein] + CO2
- AceF, Pyruvate/2-oxoglutarate dehydrogenase complex, dihydrolipoamide acyltransferase (E2) component (COG0508; EC 2.3.1.12): H4K34_RS04365 (WP_210759604.1, 413 aa), H4K34_RS06470 (WP_210760009.1, 408 aa), H4K34_RS15130 (WP_210758228.1, 451 aa)
  N(6)-[(R)-dihydrolipoyl]-L-lysyl-[protein] + acetyl-CoA = N(6)-[(R)-S(8)-acetyldihydrolipoyl]-L-lysyl-[protein] + CoA
- PorA, Pyruvate:ferredoxin oxidoreductase or related 2-oxoacid:ferredoxin oxidoreductase, alpha subunit (COG0674; EC 1.2.7.1): H4K34_RS09665 (WP_210757217.1, 612 aa)
  2 oxidized [2Fe-2S]-[ferredoxin] + pyruvate + CoA = 2 reduced [2Fe-2S]-[ferredoxin] + acetyl-CoA + CO2 + H(+)
- PorB, Pyruvate:ferredoxin oxidoreductase or related 2-oxoacid:ferredoxin oxidoreductase, beta subunit (COG1013; EC 1.2.7.1): H4K34_RS09670 (WP_210757218.1, 334 aa)
  2 oxidized [2Fe-2S]-[ferredoxin] + pyruvate + CoA = 2 reduced [2Fe-2S]-[ferredoxin] + acetyl-CoA + CO2 + H(+)
- PorG, Pyruvate:ferredoxin oxidoreductase or related 2-oxoacid:ferredoxin oxidoreductase, gamma subunit (COG1014; EC 1.2.7.1): H4K34_RS09665 (WP_210757217.1, 612 aa)
  2 oxidized [2Fe-2S]-[ferredoxin] + pyruvate + CoA = 2 reduced [2Fe-2S]-[ferredoxin] + acetyl-CoA + CO2 + H(+)
- AcoA, TPP-dependent pyruvate or acetoin dehydrogenase subunit alpha (COG1071; EC 1.2.4.1): H4K34_RS00335 (WP_210758845.1, 806 aa), H4K34_RS04370 (WP_210759605.1, 332 aa), H4K34_RS07900 (WP_210760279.1, 691 aa), H4K34_RS14600 (WP_210758128.1, 657 aa)
  N(6)-[(R)-lipoyl]-L-lysyl-[protein] + pyruvate + H(+) = N(6)-[(R)-S(8)-acetyldihydrolipoyl]-L-lysyl-[protein] + CO2
Not found in this genome: PorD (COG1144), PflD (COG1882), AceE (COG2609), PDC1 (COG3961)
